One subsystem of EMBL GEMs Lentibacter algarum DSM 24677, a genome-scale metabolic model of Lentibacter algarum DSM 24677: 4 reactions and 4 genes.
The model file names no subsystems; reactions are grouped by the subsystem or pathway that their identifiers have in BiGG, VMH, KEGG or MetaCyc, so a group may be only a fragment of its pathway.

- L-2-Amino-3-oxobutanoate + Coenzyme A => Acetyl-CoA + Glycine in the cytosol. Glycine C acetyltransferase  irreversible (EC 2.3.1.37), encoded by WP_089889937.1.
- L-Homoserine + Nicotinamide adenine dinucleotide <=> L-Aspartate 4-semialdehyde + H+ + Nicotinamide adenine dinucleotide - reduced in the cytosol. HSDx (EC 1.1.1.3), encoded by WP_089889466.1.
- L-Allo-threonine => Acetaldehyde + Glycine in the cytosol. L-allo-Threonine Aldolase (EC 4.1.2.5), encoded by DSM117340_RS10510 [WP_089889371_1] or glyA [WP_089891898_1].
- L-Threonine => Acetaldehyde + Glycine in the cytosol. Threonine aldolase (EC 4.1.2.5), encoded by DSM117340_RS10510 [WP_089889371_1] or glyA [WP_089891898_1].

Genes: WP_089889937.1, WP_089889466.1, DSM117340_RS10510, glyA

Subsystem: Glycine, serine, alanine, and threonine metabolism